Organism: Trichococcus pasteurii. Proteins placed by automatic annotation (unreviewed entries).

Sub-pathway: XMP from IMP
Step 1 of 1: IMP dehydrogenase (EC 1.1.1.205). Genes: guaB (TPAS_1784, A0A1W1IH32)
  IMP + NAD(+) + H2O = XMP + NADH + H(+) [RHEA:11708]

Pathway: XMP biosynthesis via de novo pathway (purine metabolism) in Trichococcus pasteurii.
